Mismatch repair - Pukyongia salina
KEGG pathway aue03430
Organism: Pukyongia salina (Prokaryotes > Bacteria > Bacteroidota > Pukyongia)
The steps and any description are KEGG's general ones. This genome's genes are matched to them by orthology.
Only part of this genome's gene assignments is listed here.
Class: Genetic Information Processing > Replication and repair

[Genes]
- dnaN (C5O00_11825): DNA polymerase III subunit beta [K02338; EC 2.7.7.7]
- holA (C5O00_10795): DNA polymerase III subunit delta [K02340; EC 2.7.7.7]
- C5O00_10475: exonuclease [K02342; EC 2.7.7.7]
- C5O00_12185: DNA polymerase III subunit gamma/tau [K02343; EC 2.7.7.7]
- C5O00_03270: DNA mismatch repair protein MutS [K03555]
- C5O00_10765: ATP-dependent DNA helicase [K03657; EC 5.6.2.4]
- C5O00_12485: DNA mismatch repair protein MutS [K07456]
- recJ (C5O00_04965): single-stranded-DNA-specific exonuclease [K07462; EC 3.1.-.-]
